L-tryptophan biosynthesis in Usitatibacter rugosus

Class: Amino-acid biosynthesis. Proteins placed by automatic annotation (unreviewed entries).

Sub-pathway: L-tryptophan from chorismate
Step 1 of 5: anthranilate synthase (EC 4.1.3.27). Genes: trpE (DSM104443_00415, A0A6M4GQP9)
  chorismate + L-glutamine = anthranilate + pyruvate + L-glutamate + H(+) [RHEA:21732]
Step 2 of 5: anthranilate phosphoribosyltransferase (EC 2.4.2.18). Genes: trpD (DSM104443_00417, A0A6M4GUV3)
  N-(5-phospho-beta-D-ribosyl)anthranilate + diphosphate = 5-phospho-alpha-D-ribose 1-diphosphate + anthranilate [RHEA:11768]
Step 3 of 5: phosphoribosylanthranilate isomerase (EC 5.3.1.24). Genes: trpF (DSM104443_01581, A0A6M4GYC6)
  N-(5-phospho-beta-D-ribosyl)anthranilate = 1-(2-carboxyphenylamino)-1-deoxy-D-ribulose 5-phosphate [RHEA:21540]
Step 4 of 5: indole-3-glycerol-phosphate synthase (EC 4.1.1.48). Genes: trpC (DSM104443_00418, A0A6M4GRH0)
  1-(2-carboxyphenylamino)-1-deoxy-D-ribulose 5-phosphate + H(+) = (1S,2R)-1-C-(indol-3-yl)glycerol 3-phosphate + CO2 + H2O [RHEA:23476]
Step 5 of 5: tryptophan synthase (EC 4.2.1.20). Genes: trpA (DSM104443_01583, A0A6M4GT69), trpB (DSM104443_01582, A0A6M4GUI2)
  (1S,2R)-1-C-(indol-3-yl)glycerol 3-phosphate + L-serine = D-glyceraldehyde 3-phosphate + L-tryptophan + H2O [RHEA:10532]
